Carbohydrate metabolism > plastidial glycolysis > phosphoglycerate mutase
Helianthus annuus, MapMan bin assignment (PLAZA 5.0)

Identifier: 3.12.6
Parent bin: Carbohydrate metabolism > plastidial glycolysis

Genes assigned to this bin (3):
- HanXRQChr05g0162211
- HanXRQChr04g0112961
- HanXRQChr08g0227731
